One subsystem of AGORA2 Lachnospiraceae nov ERR2221212, a genome-scale metabolic model of Lachnospiraceae nov ERR2221212, version 2.01: 106 reactions and 27 genes (part 2 of 2).
Reactions are grouped by the subsystem they have in other AGORA2 strains.

58. 14-methyl-3-oxo-pentadecanoyl-ACPNADP+ oxidoreductase, EC 1.1.1.100
   14-methyl-3-oxo-pentadecanoyl-ACP + H+ + NADPH <=> 14-methyl-3-hydroxy-pentadecanoyl-ACP + NADP+  (cytoplasm)
   Genes: ERR2221212.contigs.RAST.CDS.5258 or ERR2221212.contigs.RAST.CDS.5842 or ERR2221212.contigs.RAST.CDS.2508 or ERR2221212.contigs.RAST.CDS.1677 or ERR2221212.contigs.RAST.CDS.2196 or ERR2221212.contigs.RAST.CDS.6368 or ERR2221212.contigs.RAST.CDS.6309 or ERR2221212.contigs.RAST.CDS.2698 or ERR2221212.contigs.RAST.CDS.4261 or ERR2221212.contigs.RAST.CDS.6766 or ERR2221212.contigs.RAST.CDS.1638 or ERR2221212.contigs.RAST.CDS.1637

59. 3-oxoacyl-[acyl-carrier-protein] synthase (n-C16:0), EC 2.3.1.41
   H+ + Malonyl-[acyl-carrier protein] + Myristoyl-ACP (n-C14:0ACP) => 3-Oxohexadecanoyl-[acyl-carrier protein] + acyl carrier protein + CO2  (cytoplasm)
   Genes: ERR2221212.contigs.RAST.CDS.6364 and (ERR2221212.contigs.RAST.CDS.6916 or ERR2221212.contigs.RAST.CDS.6369)

60. 3-oxoacyl-[acyl-carrier-protein] reductase (n-C16:0), EC 1.1.1.100
   3-Oxohexadecanoyl-[acyl-carrier protein] + H+ + NADPH <=> R-3-hydroxypalmitoyl-[acyl-carrier protein] + NADP+  (cytoplasm)
   Genes: ERR2221212.contigs.RAST.CDS.1638 or ERR2221212.contigs.RAST.CDS.6766 or ERR2221212.contigs.RAST.CDS.4261 or ERR2221212.contigs.RAST.CDS.1637 or ERR2221212.contigs.RAST.CDS.2698 or ERR2221212.contigs.RAST.CDS.2196 or ERR2221212.contigs.RAST.CDS.6368 or ERR2221212.contigs.RAST.CDS.6309 or ERR2221212.contigs.RAST.CDS.5842 or ERR2221212.contigs.RAST.CDS.5258 or ERR2221212.contigs.RAST.CDS.2508 or ERR2221212.contigs.RAST.CDS.1677

61. 3-oxoacyl-[acyl-carrier-protein] synthase (n-C18:0), EC 2.3.1.41
   H+ + Malonyl-[acyl-carrier protein] + Palmitoyl-ACP (n-C16:0ACP) => 3-Oxooctadecanoyl-[acyl-carrier protein] + acyl carrier protein + CO2  (cytoplasm)
   Genes: ERR2221212.contigs.RAST.CDS.6364 and (ERR2221212.contigs.RAST.CDS.6916 or ERR2221212.contigs.RAST.CDS.6369)

62. 3-oxoacyl-[acyl-carrier-protein] reductase (n-C18:0), EC 1.1.1.100
   3-Oxooctadecanoyl-[acyl-carrier protein] + H+ + NADPH <=> (R)-3-Hydroxyoctadecanoyl-[acyl-carrier protein] + NADP+  (cytoplasm)
   Genes: ERR2221212.contigs.RAST.CDS.1677 or ERR2221212.contigs.RAST.CDS.2508 or ERR2221212.contigs.RAST.CDS.5842 or ERR2221212.contigs.RAST.CDS.5258 or ERR2221212.contigs.RAST.CDS.6368 or ERR2221212.contigs.RAST.CDS.6309 or ERR2221212.contigs.RAST.CDS.2196 or ERR2221212.contigs.RAST.CDS.2698 or ERR2221212.contigs.RAST.CDS.1637 or ERR2221212.contigs.RAST.CDS.1638 or ERR2221212.contigs.RAST.CDS.4261 or ERR2221212.contigs.RAST.CDS.6766

63. 2-methylpropionyl-ACPmalonyl-[acyl-carrier-protein] C-acyltransferase (decarboxylating), EC 2.3.1.41
   2-methylpropionyl-ACP,isobutyryl-ACP + H+ + Malonyl-[acyl-carrier protein] => 4-methyl-3-oxo-pentanoyl-ACP + acyl carrier protein + CO2  (cytoplasm)
   Genes: ERR2221212.contigs.RAST.CDS.6364 and (ERR2221212.contigs.RAST.CDS.6916 or ERR2221212.contigs.RAST.CDS.6369)

64. 4-methyl-3-oxo-pentanoyl-ACPNADP+ oxidoreductase, EC 1.1.1.100
   4-methyl-3-oxo-pentanoyl-ACP + H+ + NADPH <=> 4-methyl-3-hydroxy-pentanoyl-ACP + NADP+  (cytoplasm)
   Genes: ERR2221212.contigs.RAST.CDS.2698 or ERR2221212.contigs.RAST.CDS.1637 or ERR2221212.contigs.RAST.CDS.6766 or ERR2221212.contigs.RAST.CDS.4261 or ERR2221212.contigs.RAST.CDS.1638 or ERR2221212.contigs.RAST.CDS.2508 or ERR2221212.contigs.RAST.CDS.1677 or ERR2221212.contigs.RAST.CDS.5258 or ERR2221212.contigs.RAST.CDS.5842 or ERR2221212.contigs.RAST.CDS.6368 or ERR2221212.contigs.RAST.CDS.6309 or ERR2221212.contigs.RAST.CDS.2196

65. 3-methylbutanoyl-ACPmalonyl-[acyl-carrier-protein] C-acyltransferase (decarboxylating), EC 2.3.1.41
   3-methylbutanoyl-ACP,isovaleryl-ACP + H+ + Malonyl-[acyl-carrier protein] => 5-methyl-3-oxo-hexanoyl-ACP + acyl carrier protein + CO2  (cytoplasm)
   Genes: ERR2221212.contigs.RAST.CDS.6364 and (ERR2221212.contigs.RAST.CDS.6369 or ERR2221212.contigs.RAST.CDS.6916)

66. 5-methyl-3-oxo-hexanoyl-ACPNADP+ oxidoreductase, EC 1.1.1.100
   5-methyl-3-oxo-hexanoyl-ACP + H+ + NADPH <=> 5-methyl-3-hydroxy-hexanoyl-ACP + NADP+  (cytoplasm)
   Genes: ERR2221212.contigs.RAST.CDS.2698 or ERR2221212.contigs.RAST.CDS.1638 or ERR2221212.contigs.RAST.CDS.4261 or ERR2221212.contigs.RAST.CDS.6766 or ERR2221212.contigs.RAST.CDS.1637 or ERR2221212.contigs.RAST.CDS.5842 or ERR2221212.contigs.RAST.CDS.5258 or ERR2221212.contigs.RAST.CDS.1677 or ERR2221212.contigs.RAST.CDS.2508 or ERR2221212.contigs.RAST.CDS.2196 or ERR2221212.contigs.RAST.CDS.6368 or ERR2221212.contigs.RAST.CDS.6309

67. 5-methyl-3-hydroxy-hexanoyl-ACP hydro-lyase, EC 4.2.1.59
   5-methyl-3-hydroxy-hexanoyl-ACP => 5-methyl-trans-hex-2-enoyl-ACP + H2O  (cytoplasm)

68. 5mthex2eACP[c][e]:nad[c]P+ oxidoreductase (A-specific), EC 1.3.1.10
   5-methyl-trans-hex-2-enoyl-ACP + H+ + NADPH => 5-methyl-hexanoyl-ACP + NADP+  (cytoplasm)

69. 5-methyl-hexanoyl-ACPmalonyl-[acyl-carrier-protein] C-acyltransferase (decarboxylating), EC 2.3.1.41
   5-methyl-hexanoyl-ACP + H+ + Malonyl-[acyl-carrier protein] => 7-methyl-3-oxo-octanoyl-ACP + acyl carrier protein + CO2  (cytoplasm)
   Genes: ERR2221212.contigs.RAST.CDS.6364 and (ERR2221212.contigs.RAST.CDS.6916 or ERR2221212.contigs.RAST.CDS.6369)

70. 7-methyl-3-oxo-octanoyl-ACPNADP+ oxidoreductase, EC 1.1.1.100
   7-methyl-3-oxo-octanoyl-ACP + H+ + NADPH <=> 7-methyl-3-hydroxy-octanoyl-ACP + NADP+  (cytoplasm)
   Genes: ERR2221212.contigs.RAST.CDS.2508 or ERR2221212.contigs.RAST.CDS.1677 or ERR2221212.contigs.RAST.CDS.5842 or ERR2221212.contigs.RAST.CDS.5258 or ERR2221212.contigs.RAST.CDS.6309 or ERR2221212.contigs.RAST.CDS.6368 or ERR2221212.contigs.RAST.CDS.2196 or ERR2221212.contigs.RAST.CDS.2698 or ERR2221212.contigs.RAST.CDS.1637 or ERR2221212.contigs.RAST.CDS.1638 or ERR2221212.contigs.RAST.CDS.4261 or ERR2221212.contigs.RAST.CDS.6766

71. 7-methyl-3-hydroxy-octanoyl-ACP hydro-lyase, EC 4.2.1.59
   7-methyl-3-hydroxy-octanoyl-ACP => 7-methyl-trans-oct-2-enoyl-ACP + H2O  (cytoplasm)

72. 7mtoct2eACP[c][e]:nad[c]P+ oxidoreductase (A-specific), EC 1.3.1.10
   7-methyl-trans-oct-2-enoyl-ACP + H+ + NADPH => 7-methyl-octanoyl-ACP + NADP+  (cytoplasm)

73. 7-methyl-octanoyl-ACPmalonyl-[acyl-carrier-protein] C-acyltransferase (decarboxylating), EC 2.3.1.41
   7-methyl-octanoyl-ACP + H+ + Malonyl-[acyl-carrier protein] => 9-methyl-3-oxo-decanoyl-ACP + acyl carrier protein + CO2  (cytoplasm)
   Genes: ERR2221212.contigs.RAST.CDS.6364 and (ERR2221212.contigs.RAST.CDS.6916 or ERR2221212.contigs.RAST.CDS.6369)

74. 9-methyl-3-oxo-decanoyl-ACPNADP+ oxidoreductase, EC 1.1.1.100
   9-methyl-3-oxo-decanoyl-ACP + H+ + NADPH <=> 9-methyl-3-hydroxy-decanoyl-ACP + NADP+  (cytoplasm)
   Genes: ERR2221212.contigs.RAST.CDS.5842 or ERR2221212.contigs.RAST.CDS.5258 or ERR2221212.contigs.RAST.CDS.1677 or ERR2221212.contigs.RAST.CDS.2508 or ERR2221212.contigs.RAST.CDS.6368 or ERR2221212.contigs.RAST.CDS.2196 or ERR2221212.contigs.RAST.CDS.6309 or ERR2221212.contigs.RAST.CDS.2698 or ERR2221212.contigs.RAST.CDS.1638 or ERR2221212.contigs.RAST.CDS.4261 or ERR2221212.contigs.RAST.CDS.6766 or ERR2221212.contigs.RAST.CDS.1637

75. 9-methyl-3-hydroxy-decanoyl-ACP hydro-lyase, EC 4.2.1.59
   9-methyl-3-hydroxy-decanoyl-ACP => 9-methyl-trans-dec-2-enoyl-ACP + H2O  (cytoplasm)

76. 9-methyl-trans-dec-2-enoyl-ACPNAD+ oxidoreductase (A-specific), EC 1.3.1.9
   9-methyl-trans-dec-2-enoyl-ACP + H+ + NADH => 9-methyl-decanoyl-ACP + NAD+  (cytoplasm)

77. 9-methyl-decanoyl-ACPmalonyl-[acyl-carrier-protein] C-acyltransferase (decarboxylating), EC 2.3.1.41
   9-methyl-decanoyl-ACP + H+ + Malonyl-[acyl-carrier protein] => 11-methyl-3-oxo-dodecanoyl-ACP + acyl carrier protein + CO2  (cytoplasm)
   Genes: (ERR2221212.contigs.RAST.CDS.6369 or ERR2221212.contigs.RAST.CDS.6916) and ERR2221212.contigs.RAST.CDS.6364

78. 11-methyl-3-oxo-dodecanoyl-ACPNADP+ oxidoreductase, EC 1.1.1.100
   11-methyl-3-oxo-dodecanoyl-ACP + H+ + NADPH <=> 11-methyl-3-hydroxy-dodecanoyl-ACP + NADP+  (cytoplasm)
   Genes: ERR2221212.contigs.RAST.CDS.6766 or ERR2221212.contigs.RAST.CDS.4261 or ERR2221212.contigs.RAST.CDS.1638 or ERR2221212.contigs.RAST.CDS.1637 or ERR2221212.contigs.RAST.CDS.2698 or ERR2221212.contigs.RAST.CDS.6309 or ERR2221212.contigs.RAST.CDS.6368 or ERR2221212.contigs.RAST.CDS.2196 or ERR2221212.contigs.RAST.CDS.5258 or ERR2221212.contigs.RAST.CDS.5842 or ERR2221212.contigs.RAST.CDS.1677 or ERR2221212.contigs.RAST.CDS.2508

79. 11-methyl-3-hydroxy-dodecanoyl-ACP hydro-lyase, EC 4.2.1.59
   11-methyl-3-hydroxy-dodecanoyl-ACP => 11-methyl-trans-dodec-2-enoyl-ACP + H2O  (cytoplasm)

80. 11-methyl-trans-dodec-2-enoyl-ACPNAD+ oxidoreductase (A-specific), EC 1.3.1.9
   11-methyl-trans-dodec-2-enoyl-ACP + H+ + NADH => 11-methyl-dodecanoyl-ACP + NAD+  (cytoplasm)

81. 4-methyl-3-oxo-hexanoyl-ACPmalonyl-[acyl-carrier-protein] C-acyltransferase (decarboxylating), EC 2.3.1.41
   2-methylbutanoyl-ACP,2-methylbutyryl-ACP + H+ + Malonyl-[acyl-carrier protein] => 4-methyl-3-oxo-hexanoyl-ACP + acyl carrier protein + CO2  (cytoplasm)
   Genes: ERR2221212.contigs.RAST.CDS.6364 and (ERR2221212.contigs.RAST.CDS.6916 or ERR2221212.contigs.RAST.CDS.6369)

82. 4-methyl-3-oxo-hexanoyl-ACPNADP+ oxidoreductase, EC 1.1.1.100
   4-methyl-3-oxo-hexanoyl-ACP + H+ + NADPH <=> 4-methyl-3-hydroxy-hexanoyl-ACP + NADP+  (cytoplasm)
   Genes: ERR2221212.contigs.RAST.CDS.1677 or ERR2221212.contigs.RAST.CDS.2508 or ERR2221212.contigs.RAST.CDS.5842 or ERR2221212.contigs.RAST.CDS.5258 or ERR2221212.contigs.RAST.CDS.2196 or ERR2221212.contigs.RAST.CDS.6368 or ERR2221212.contigs.RAST.CDS.6309 or ERR2221212.contigs.RAST.CDS.2698 or ERR2221212.contigs.RAST.CDS.1637 or ERR2221212.contigs.RAST.CDS.1638 or ERR2221212.contigs.RAST.CDS.6766 or ERR2221212.contigs.RAST.CDS.4261

83. 4-methyl-3-hydroxy-hexanoyl-ACP hydro-lyase, EC 4.2.1.59
   4-methyl-3-hydroxy-hexanoyl-ACP => 4-methyl-trans-hex-2-enoyl-ACP + H2O  (cytoplasm)

84. 4mthex2eACP[c][e]:nad[c]P+ oxidoreductase (A-specific), EC 1.3.1.10
   4-methyl-trans-hex-2-enoyl-ACP + H+ + NADPH => 4-methyl-hexanoyl-ACP + NADP+  (cytoplasm)

85. 4-methyl-hexanoyl-ACPmalonyl-[acyl-carrier-protein] C-acyltransferase (decarboxylating), EC 2.3.1.41
   4-methyl-hexanoyl-ACP + H+ + Malonyl-[acyl-carrier protein] => 6-methyl-3-oxo-octanoyl-ACP + acyl carrier protein + CO2  (cytoplasm)
   Genes: (ERR2221212.contigs.RAST.CDS.6369 or ERR2221212.contigs.RAST.CDS.6916) and ERR2221212.contigs.RAST.CDS.6364

86. 6-methyl-3-oxo-octanoyl-ACPNADP+ oxidoreductase, EC 1.1.1.100
   6-methyl-3-oxo-octanoyl-ACP + H+ + NADPH <=> 6-methyl-3-hydroxy-octanoyl-ACP + NADP+  (cytoplasm)
   Genes: ERR2221212.contigs.RAST.CDS.2698 or ERR2221212.contigs.RAST.CDS.6766 or ERR2221212.contigs.RAST.CDS.4261 or ERR2221212.contigs.RAST.CDS.1638 or ERR2221212.contigs.RAST.CDS.1637 or ERR2221212.contigs.RAST.CDS.5258 or ERR2221212.contigs.RAST.CDS.5842 or ERR2221212.contigs.RAST.CDS.2508 or ERR2221212.contigs.RAST.CDS.1677 or ERR2221212.contigs.RAST.CDS.6309 or ERR2221212.contigs.RAST.CDS.6368 or ERR2221212.contigs.RAST.CDS.2196

87. 6-methyl-3-hydroxy-octanoyl-ACP hydro-lyase, EC 4.2.1.59
   6-methyl-3-hydroxy-octanoyl-ACP => 6-methyl-trans-oct-2-enoyl-ACP + H2O  (cytoplasm)

88. 6-methyl-trans-oct-2-enoyl-ACPNAD+ oxidoreductase (A-specific), EC 1.3.1.9
   6-methyl-trans-oct-2-enoyl-ACP + H+ + NADH => 6-methyl-octanoyl-ACP + NAD+  (cytoplasm)

89. 6-methyl-octanoyl-ACPmalonyl-[acyl-carrier-protein] C-acyltransferase (decarboxylating), EC 2.3.1.41
   6-methyl-octanoyl-ACP + H+ + Malonyl-[acyl-carrier protein] => 8-methyl-3-oxo-decanoyl-ACP + acyl carrier protein + CO2  (cytoplasm)
   Genes: ERR2221212.contigs.RAST.CDS.6364 and (ERR2221212.contigs.RAST.CDS.6916 or ERR2221212.contigs.RAST.CDS.6369)

90. 8-methyl-3-oxo-decanoyl-ACPNADP+ oxidoreductase, EC 1.1.1.100
   8-methyl-3-oxo-decanoyl-ACP + H+ + NADPH <=> 8-methyl-3-hydroxy-decanoyl-ACP + NADP+  (cytoplasm)
   Genes: ERR2221212.contigs.RAST.CDS.2698 or ERR2221212.contigs.RAST.CDS.1638 or ERR2221212.contigs.RAST.CDS.6766 or ERR2221212.contigs.RAST.CDS.4261 or ERR2221212.contigs.RAST.CDS.1637 or ERR2221212.contigs.RAST.CDS.5842 or ERR2221212.contigs.RAST.CDS.5258 or ERR2221212.contigs.RAST.CDS.2508 or ERR2221212.contigs.RAST.CDS.1677 or ERR2221212.contigs.RAST.CDS.2196 or ERR2221212.contigs.RAST.CDS.6368 or ERR2221212.contigs.RAST.CDS.6309

91. 8-methyl-3-hydroxy-decanoyl-ACP hydro-lyase, EC 4.2.1.59
   8-methyl-3-hydroxy-decanoyl-ACP => 8-methyl-trans-dec-2-enoyl-ACP + H2O  (cytoplasm)

92. 8-methyl-trans-dec-2-enoyl-ACPNAD+ oxidoreductase (A-specific), EC 1.3.1.9
   8-methyl-trans-dec-2-enoyl-ACP + H+ + NADH => 8-methyl-decanoyl-ACP + NAD+  (cytoplasm)

93. 8-methyl-decanoyl-ACPmalonyl-[acyl-carrier-protein] C-acyltransferase (decarboxylating), EC 2.3.1.41
   8-methyl-decanoyl-ACP + H+ + Malonyl-[acyl-carrier protein] => 10-methyl-3-oxo-dodecanoyl-ACP + acyl carrier protein + CO2  (cytoplasm)
   Genes: (ERR2221212.contigs.RAST.CDS.6916 or ERR2221212.contigs.RAST.CDS.6369) and ERR2221212.contigs.RAST.CDS.6364

94. 10-methyl-3-oxo-dodecanoyl-ACPNADP+ oxidoreductase, EC 1.1.1.100
   10-methyl-3-oxo-dodecanoyl-ACP + H+ + NADPH <=> 10-methyl-3-hydroxy-dodecanoyl-ACP + NADP+  (cytoplasm)
   Genes: ERR2221212.contigs.RAST.CDS.5842 or ERR2221212.contigs.RAST.CDS.5258 or ERR2221212.contigs.RAST.CDS.1677 or ERR2221212.contigs.RAST.CDS.2508 or ERR2221212.contigs.RAST.CDS.6368 or ERR2221212.contigs.RAST.CDS.6309 or ERR2221212.contigs.RAST.CDS.2196 or ERR2221212.contigs.RAST.CDS.2698 or ERR2221212.contigs.RAST.CDS.1638 or ERR2221212.contigs.RAST.CDS.4261 or ERR2221212.contigs.RAST.CDS.6766 or ERR2221212.contigs.RAST.CDS.1637

95. 4-methyl-pentanoyl-ACPmalonyl-[acyl-carrier-protein] C-acyltransferase (decarboxylating), EC 2.3.1.41
   4-methyl-pentanoyl-ACP + H+ + Malonyl-[acyl-carrier protein] => 6-methyl-3-oxo-heptanoyl-ACP + acyl carrier protein + CO2  (cytoplasm)
   Genes: (ERR2221212.contigs.RAST.CDS.6369 or ERR2221212.contigs.RAST.CDS.6916) and ERR2221212.contigs.RAST.CDS.6364

96. 6-methyl-3-oxo-heptanoyl-ACPNADP+ oxidoreductase, EC 1.1.1.100
   6-methyl-3-oxo-heptanoyl-ACP + H+ + NADPH <=> 6-methyl-3-hydroxy-heptanoyl-ACP + NADP+  (cytoplasm)
   Genes: ERR2221212.contigs.RAST.CDS.2698 or ERR2221212.contigs.RAST.CDS.1638 or ERR2221212.contigs.RAST.CDS.6766 or ERR2221212.contigs.RAST.CDS.4261 or ERR2221212.contigs.RAST.CDS.1637 or ERR2221212.contigs.RAST.CDS.5842 or ERR2221212.contigs.RAST.CDS.5258 or ERR2221212.contigs.RAST.CDS.2508 or ERR2221212.contigs.RAST.CDS.1677 or ERR2221212.contigs.RAST.CDS.6368 or ERR2221212.contigs.RAST.CDS.6309 or ERR2221212.contigs.RAST.CDS.2196

97. 3-oxoacyl-[acyl-carrier-protein] synthase (n-C6:0), EC 2.3.1.41
   Butyryl-ACP (n-C4:0ACP) + H+ + Malonyl-[acyl-carrier protein] => 3-Oxohexanoyl-[acyl-carrier protein] + acyl carrier protein + CO2  (cytoplasm)
   Genes: ERR2221212.contigs.RAST.CDS.6364 and (ERR2221212.contigs.RAST.CDS.6916 or ERR2221212.contigs.RAST.CDS.6369)

98. 3-oxoacyl-[acyl-carrier-protein] reductase (n-C6:0), EC 1.1.1.100
   3-Oxohexanoyl-[acyl-carrier protein] + H+ + NADPH <=> (R)-3-Hydroxyhexanoyl-[acyl-carrier protein] + NADP+  (cytoplasm)
   Genes: ERR2221212.contigs.RAST.CDS.2698 or ERR2221212.contigs.RAST.CDS.1637 or ERR2221212.contigs.RAST.CDS.1638 or ERR2221212.contigs.RAST.CDS.4261 or ERR2221212.contigs.RAST.CDS.6766 or ERR2221212.contigs.RAST.CDS.1677 or ERR2221212.contigs.RAST.CDS.2508 or ERR2221212.contigs.RAST.CDS.5842 or ERR2221212.contigs.RAST.CDS.5258 or ERR2221212.contigs.RAST.CDS.6309 or ERR2221212.contigs.RAST.CDS.6368 or ERR2221212.contigs.RAST.CDS.2196

99. 6-methyl-heptanoyl-ACPmalonyl-[acyl-carrier-protein] C-acyltransferase (decarboxylating), EC 2.3.1.41
   6-methyl-heptanoyl-ACP + H+ + Malonyl-[acyl-carrier protein] => 8-methyl-3-oxo-nonanoyl-ACP + acyl carrier protein + CO2  (cytoplasm)
   Genes: (ERR2221212.contigs.RAST.CDS.6369 or ERR2221212.contigs.RAST.CDS.6916) and ERR2221212.contigs.RAST.CDS.6364

100. 8-methyl-3-oxo-nonanoyl-ACPNADP+ oxidoreductase, EC 1.1.1.100
   8-methyl-3-oxo-nonanoyl-ACP + H+ + NADPH <=> 8-methyl-3-hydroxy-nonanoyl-ACP + NADP+  (cytoplasm)
   Genes: ERR2221212.contigs.RAST.CDS.6368 or ERR2221212.contigs.RAST.CDS.6309 or ERR2221212.contigs.RAST.CDS.2196 or ERR2221212.contigs.RAST.CDS.2508 or ERR2221212.contigs.RAST.CDS.1677 or ERR2221212.contigs.RAST.CDS.5842 or ERR2221212.contigs.RAST.CDS.5258 or ERR2221212.contigs.RAST.CDS.1637 or ERR2221212.contigs.RAST.CDS.1638 or ERR2221212.contigs.RAST.CDS.4261 or ERR2221212.contigs.RAST.CDS.6766 or ERR2221212.contigs.RAST.CDS.2698

101. 3-oxoacyl-[acyl-carrier-protein] synthase (n-C8:0), EC 2.3.1.41
   H+ + Hexanoyl-ACP (n-C6:0ACP) + Malonyl-[acyl-carrier protein] => 3-Oxooctanoyl-[acyl-carrier protein] + acyl carrier protein + CO2  (cytoplasm)
   Genes: (ERR2221212.contigs.RAST.CDS.6369 or ERR2221212.contigs.RAST.CDS.6916) and ERR2221212.contigs.RAST.CDS.6364

102. 3-oxoacyl-[acyl-carrier-protein] reductase (n-C8:0), EC 1.1.1.100
   3-Oxooctanoyl-[acyl-carrier protein] + H+ + NADPH <=> (R)-3-Hydroxyoctanoyl-[acyl-carrier protein] + NADP+  (cytoplasm)
   Genes: ERR2221212.contigs.RAST.CDS.1638 or ERR2221212.contigs.RAST.CDS.4261 or ERR2221212.contigs.RAST.CDS.6766 or ERR2221212.contigs.RAST.CDS.1637 or ERR2221212.contigs.RAST.CDS.2698 or ERR2221212.contigs.RAST.CDS.6309 or ERR2221212.contigs.RAST.CDS.6368 or ERR2221212.contigs.RAST.CDS.2196 or ERR2221212.contigs.RAST.CDS.5842 or ERR2221212.contigs.RAST.CDS.5258 or ERR2221212.contigs.RAST.CDS.1677 or ERR2221212.contigs.RAST.CDS.2508

103. 8-methyl-nonanoyl-ACPmalonyl-[acyl-carrier-protein] C-acyltransferase (decarboxylating), EC 2.3.1.41
   8-methyl-nonanoyl-ACP + H+ + Malonyl-[acyl-carrier protein] => 10-methyl-3-oxo-undecanoyl-ACP + acyl carrier protein + CO2  (cytoplasm)
   Genes: ERR2221212.contigs.RAST.CDS.6364 and (ERR2221212.contigs.RAST.CDS.6369 or ERR2221212.contigs.RAST.CDS.6916)

104. 10-methyl-3-oxo-undecanoyl-ACPNADP+ oxidoreductase, EC 1.1.1.100
   10-methyl-3-oxo-undecanoyl-ACP + H+ + NADPH <=> 10-methyl-3-hydroxy-undecanoyl-ACP + NADP+  (cytoplasm)
   Genes: ERR2221212.contigs.RAST.CDS.1677 or ERR2221212.contigs.RAST.CDS.2508 or ERR2221212.contigs.RAST.CDS.5258 or ERR2221212.contigs.RAST.CDS.5842 or ERR2221212.contigs.RAST.CDS.2196 or ERR2221212.contigs.RAST.CDS.6368 or ERR2221212.contigs.RAST.CDS.6309 or ERR2221212.contigs.RAST.CDS.2698 or ERR2221212.contigs.RAST.CDS.1637 or ERR2221212.contigs.RAST.CDS.6766 or ERR2221212.contigs.RAST.CDS.4261 or ERR2221212.contigs.RAST.CDS.1638

105. beta-ketoacyl-ACP synthase, EC 2.3.1.41
   Acetyl-ACP + H+ + Malonyl-[acyl-carrier protein] => acyl carrier protein + Acetoacetyl-ACP + CO2  (cytoplasm)
   Genes: (ERR2221212.contigs.RAST.CDS.6916 or ERR2221212.contigs.RAST.CDS.6369) and ERR2221212.contigs.RAST.CDS.6364

106. 3-oxoacyl-[acyl-carrier-protein] reductase (n-C4:0), EC 1.1.1.100
   Acetoacetyl-ACP + H+ + NADPH <=> (3R)-3-Hydroxyacyl-[acyl-carrier protein] + NADP+  (cytoplasm)
   Genes: ERR2221212.contigs.RAST.CDS.1637 or ERR2221212.contigs.RAST.CDS.1638 or ERR2221212.contigs.RAST.CDS.4261 or ERR2221212.contigs.RAST.CDS.6766 or ERR2221212.contigs.RAST.CDS.2698 or ERR2221212.contigs.RAST.CDS.6309 or ERR2221212.contigs.RAST.CDS.6368 or ERR2221212.contigs.RAST.CDS.2196 or ERR2221212.contigs.RAST.CDS.1677 or ERR2221212.contigs.RAST.CDS.2508 or ERR2221212.contigs.RAST.CDS.5842 or ERR2221212.contigs.RAST.CDS.5258

Subsystem: Fatty acid synthesis